Organism: Kluyvera genomosp. 3. Proteins placed by automatic annotation (unreviewed entries).

Member: phosphate propanoyltransferase (EC 2.3.1.222). Genes: GY169_15085 (A0A6G9RP28)
  propanoyl-CoA + phosphate = propanoyl phosphate + CoA [RHEA:28046]

Pathway: 1,2-propanediol degradation (polyol metabolism) in Kluyvera genomosp. 3.
